Organism: Setaria viridis
Source: MapMan bin assignment (PLAZA 5.0)

Genes assigned to this bin (1):
- LOC117860421 (uncharacterized LOC117860421)

MapMan bin: Protein modification > glycosylation > N-linked glycosylation > dolichol-phosphate-linked oligosaccharide precursor assembly > ALG13-ALG14 UDP-N-acetylglucosamine transferase heterodimer > membrane-anchor component ALG14
Identifier: 18.1.1.4.2.2
Parent bin: Protein modification > glycosylation > N-linked glycosylation > dolichol-phosphate-linked oligosaccharide precursor assembly > ALG13-ALG14 UDP-N-acetylglucosamine transferase heterodimer
